# Bacterial secretion system - Planococcus plakortidis
KEGG pathway ppla03070
Organism: Planococcus plakortidis (Prokaryotes > Bacteria > Bacilli > Planococcus)
Projected from a reference pathway through KEGG orthologs, so not all of it need apply to this organism.
Class: Environmental Information Processing > Membrane transport

Gram-negative bacteria secrete a wide range of proteins whose functions include biogenesis of organelles, such as pilli and flagella, nutrient acquisition, virulence, and efflux of drugs and other toxins. Six distinct secretion systems have been shown to mediate protein export through the inner and outer membranes of Gram-negative bacteria. These pathways are highly conserved throughout the Gram-negative bacterial species. In Gram-positive bacteria, secreted proteins are commonly translocated across the single membrane by the Sec pathway or the two-arginine (Tat) pathway.

Genes:
* BBI15_02825: protein translocase subunit SecDF [K12257]
* BBI15_12210: preprotein translocase subunit SecE [K03073]
* BBI15_01325: preprotein translocase subunit SecG [K03075]
* BBI15_12420: preprotein translocase subunit SecY [K03076]
* BBI15_02815: preprotein translocase subunit YajC [K03210]
* BBI15_11655: OxaA precursor [K03217]
* BBI15_14380: OxaA precursor [K03217]
* BBI15_06435: preprotein translocase subunit SecA [K03070; EC 7.4.2.8]
* BBI15_05360: signal recognition particle-docking protein FtsY [K03110]
* BBI15_05350: signal recognition particle protein [K03106; EC 3.6.5.4]
* BBI15_13745: Sec-independent protein translocase TatA [K03116]
* BBI15_14675: Sec-independent protein translocase TatA [K03116]
* BBI15_15780: Sec-independent protein translocase TatA [K03116]
* BBI15_15790: Sec-independent protein translocase TatA [K03116]
* BBI15_13750: twin arginine-targeting protein translocase TatC [K03118]
* BBI15_14680: twin arginine-targeting protein translocase TatC [K03118]
* BBI15_15785: twin arginine-targeting protein translocase TatC [K03118]
